Organism: Lentibacillus persicus. Proteins placed by automatic annotation (unreviewed entries).

Sub-pathway: L-isoleucine from 2-oxobutanoate
Step 1 of 4: acetolactate synthase (EC 2.2.1.6). Genes: SAMN05216238_11014 (A0A1I1YMV8), SAMN05216238_11015 (A0A1I1YRI0)
  2 pyruvate + H(+) = (2S)-2-acetolactate + CO2 [RHEA:25249]
Step 2 of 4: ketol-acid reductoisomerase (NADP(+)) (EC 1.1.1.86); ketol-acid reductoisomerase [NAD(P)(+)] (EC 1.1.1.383). Genes: ilvC (SAMN05216238_11016, A0A1I1YN07)
  (2R)-2,3-dihydroxy-3-methylbutanoate + NADP(+) = (2S)-2-acetolactate + NADPH + H(+) [RHEA:22068]
  (2R,3R)-2,3-dihydroxy-3-methylpentanoate + NADP(+) = (S)-2-ethyl-2-hydroxy-3-oxobutanoate + NADPH + H(+) [RHEA:13493]
Step 3 of 4: dihydroxy-acid dehydratase (EC 4.2.1.9). Genes: ilvD (SAMN05216238_11012, A0A1I1YMH0)
  (2R)-2,3-dihydroxy-3-methylbutanoate = 3-methyl-2-oxobutanoate + H2O [RHEA:24809]
  (2R,3R)-2,3-dihydroxy-3-methylpentanoate = (S)-3-methyl-2-oxopentanoate + H2O [RHEA:27694]
Step 4 of 4: branched-chain-amino-acid transaminase (EC 2.6.1.42). Genes: SAMN05216238_105117 (A0A1I1W4K9), SAMN05216238_11010 (A0A1I1YR77)
  L-isoleucine + 2-oxoglutarate = (S)-3-methyl-2-oxopentanoate + L-glutamate [RHEA:24801]
  L-valine + 2-oxoglutarate = 3-methyl-2-oxobutanoate + L-glutamate [RHEA:24813]
  L-leucine + 2-oxoglutarate = 4-methyl-2-oxopentanoate + L-glutamate [RHEA:18321]

Pathway: L-isoleucine biosynthesis (amino-acid biosynthesis) in Lentibacillus persicus.
